Organism: Oryza sativa Japonica Group
Source: MapMan bin assignment (MapMan store resource 541)

Genes assigned to this bin (3):
- LOC4331045 (probable monogalactosyldiacylglycerol synthase 3, chloroplastic)
- LOC4345212 (probable monogalactosyldiacylglycerol synthase 2, chloroplastic)
- LOC4347099 (probable monogalactosyldiacylglycerol synthase 1, chloroplastic)

MapMan bin: Lipid metabolism > galactolipid and sulfolipid biosynthesis > monogalactosyldiacylglycerol synthase (MGD)
Identifier: 5.3.2
Parent bin: Lipid metabolism > galactolipid and sulfolipid biosynthesis
